# Citrate cycle (TCA cycle) - Natranaerofaba carboxydovora
KEGG pathway ncd00020
Organism: Natranaerofaba carboxydovora (Prokaryotes > Bacteria > Clostridia > Natranaerofaba)
Genes are placed on KEGG's reference pathway by orthology. The organism may not use every step.
Class: Metabolism > Carbohydrate metabolism

Citrate cycle, first carbon oxidation, oxaloacetate => 2-oxoglutarate (module M00010, complete in this genome):
(1) Oxaloacetate + Acetyl-CoA <=> Citrate. Citrate + CoA <=> Acetyl-CoA + H2O + Oxaloacetate (R00351, EC 2.3.3.3). Catalysed by citrate (Re)-synthase: ACONDI_00268.
(2) Citrate <=> Isocitrate. Citrate <=> cis-Aconitate + H2O (R01325, EC 4.2.1.3). Catalysed by aconitate hydratase 2 / 2-methylisocitrate dehydratase: acnB (ACONDI_00267). Then: Isocitrate <=> cis-Aconitate + H2O (R01900, EC 4.2.1.3). Catalysed by aconitate hydratase 2 / 2-methylisocitrate dehydratase: acnB. Alternatively: Citrate <=> Isocitrate (R01324, EC 4.2.1.3). Catalysed by aconitate hydratase 2 / 2-methylisocitrate dehydratase: acnB.
(3) Isocitrate <=> 2-Oxoglutarate. Isocitrate + NAD+ <=> 2-Oxoglutarate + CO2 + NADH + H+ (R00709, EC 1.1.1.41). Catalysed by isocitrate dehydrogenase (NAD+): icd (ACONDI_00266).

Citrate cycle (TCA cycle, Krebs cycle) (module M00009, partly present):
(1) Acetyl-CoA + Oxaloacetate <=> Citrate. Reaction R00351 (ACONDI_00268), as in step 1 of module M00010.
(2) Citrate <=> Isocitrate. Reaction R01325 (acnB), as in step 2 of module M00010. Then: Reaction R01900 (acnB), as in step 2 of module M00010. Alternatively: Reaction R01324 (acnB), as in step 2 of module M00010.
(3) Isocitrate <=> 2-Oxoglutarate. Reaction R00709 (icd), as in step 3 of module M00010.
(4) 2-Oxoglutarate + Enzyme N6-(lipoyl)lysine => [Dihydrolipoyllysine-residue succinyltransferase] S-succinyldihydrolipoyllysine. Reaction R00621 then R03316 or R01700. No gene is listed for this step.
(5) [Dihydrolipoyllysine-residue succinyltransferase] S-succinyldihydrolipoyllysine <=> Succinyl-CoA + Enzyme N6-(dihydrolipoyl)lysine. Reaction R02570. No gene is listed for this step.
(6) Enzyme N6-(dihydrolipoyl)lysine <=> Enzyme N6-(lipoyl)lysine. Enzyme N6-(dihydrolipoyl)lysine + NAD+ <=> Enzyme N6-(lipoyl)lysine + NADH + H+ (R07618, EC 1.8.1.4). Catalysed by dihydrolipoyl dehydrogenase: lpd_1 (ACONDI_01538), lpd_2 (ACONDI_01884), ACONDI_02412.
Alternative to steps 4-5: 2-Oxoglutarate <=> Succinyl-CoA. 2 Reduced ferredoxin + Succinyl-CoA + CO2 + 2 H+ <=> 2 Oxidized ferredoxin + 2-Oxoglutarate + CoA (R01197, EC 1.2.7.11, 1.2.7.3). Catalysed by 2-oxoglutarate/2-oxoacid ferredoxin oxidoreductase subunit alpha: korA_1 (ACONDI_01039), korA_2 (ACONDI_01273), korA_3 (ACONDI_01503), korA_4 (ACONDI_02401), korA_5 (ACONDI_02846); 2-oxoglutarate/2-oxoacid ferredoxin oxidoreductase subunit beta: korB_1 (ACONDI_01040), korB_2 (ACONDI_01272), korB_3 (ACONDI_01502), korB_4 (ACONDI_02400), korB_5 (ACONDI_02847); 2-oxoglutarate ferredoxin oxidoreductase subunit delta: ACONDI_01038, ACONDI_01274, ACONDI_02402; 2-oxoglutarate ferredoxin oxidoreductase subunit gamma: porC_1 (ACONDI_01041), porC_2 (ACONDI_01271), porC_3 (ACONDI_01501), porC_4 (ACONDI_02399).
(7) Succinyl-CoA <=> Succinate. ATP + Succinate + CoA <=> ADP + Orthophosphate + Succinyl-CoA (R00405, EC 6.2.1.5). Catalysed by succinyl-CoA synthetase alpha subunit: sucD_1 (ACONDI_01269), sucD_2 (ACONDI_01667); succinyl-CoA synthetase beta subunit: sucC_1 (ACONDI_01270), sucC_2 (ACONDI_01668). Alternatively: Succinyl-CoA + Acetate <=> Acetyl-CoA + Succinate (R10343, EC 2.8.3.18). Catalysed by succinyl-CoA:acetate CoA-transferase: cat1 (ACONDI_01917).
(8) Succinate <=> Fumarate. Reaction R02164. No gene is listed for this step.
(9) Fumarate <=> (S)-Malate. (S)-Malate <=> Fumarate + H2O (R01082, EC 4.2.1.2). Catalysed by fumarate hydratase subunit alpha: ttdA (ACONDI_01678); fumarate hydratase subunit beta: fumA (ACONDI_01677).
(10) (S)-Malate => Oxaloacetate. Reaction R00342 or R00361. No gene is listed for this step.

Further reactions:
Pyruvate <=> Acetyl-CoA. 2 Reduced ferredoxin + Acetyl-CoA + CO2 + 2 H+ <=> 2 Oxidized ferredoxin + Pyruvate + CoA (R01196, EC 1.2.7.1, 1.2.7.11). Catalysed by pyruvate ferredoxin oxidoreductase alpha subunit: porA (ACONDI_02844); pyruvate ferredoxin oxidoreductase beta subunit: porB (ACONDI_02845); pyruvate ferredoxin oxidoreductase delta subunit: porD (ACONDI_02843); pyruvate ferredoxin oxidoreductase gamma subunit: porC_5 (ACONDI_02842); 2-oxoglutarate/2-oxoacid ferredoxin oxidoreductase subunit alpha: korA_1, korA_2, korA_3, korA_4, korA_5; 2-oxoglutarate/2-oxoacid ferredoxin oxidoreductase subunit beta: korB_1, korB_2, korB_3, korB_4, korB_5.

Modules complete in this genome:
Citrate cycle, first carbon oxidation, oxaloacetate => 2-oxoglutarate (M00010)
Pyruvate oxidation, pyruvate => acetyl-CoA (M00307)
